EMBL GEMs Thermaerobacter subterraneus DSM 13965: Lysine metabolism
Organism: Thermaerobacter subterraneus DSM 13965
6 reactions and 6 genes.
The model file names no subsystems; reactions are grouped by the subsystem or pathway that their identifiers have in BiGG, VMH, KEGG or MetaCyc, so a group may be only a fragment of its pathway.

- L-Lysine + O2 => CO2 + H+ + H2O + 5-Aminopentanamide in the cytosol. Lysine oxygenase (EC 1.13.12.2), no gene assigned.
- H2O + 5-Aminopentanamide => 5-Aminopentanoate + Ammonia in the cytosol. APENTAMAH (EC 3.5.1.30), encoded by WP_006904003.1.
- 2-Oxoglutarate + 5-Aminopentanoate <=> L-Glutamate + 5-Oxopentanoate in the cytosol. 5-aminopentanoate:2-oxoglutarate aminotransferase (EC 2.6.1.48), encoded by WP_006902795.1.
- H2O + NAD+ + 5-Oxopentanoate => 2 H+ + NADH + Glutarate in the cytosol. Glutarate-semialdehyde:NAD+ oxidoreductase (EC 1.2.1.20), encoded by WP_006903115.1 or WP_006903324.1.
- ATP + CoA + Glutarate => ADP + Phosphate + Glutaryl-CoA in the cytosol. Glutaryl-CoA synthetase (EC 6.2.1.6), encoded by WP_006903883.1.
- FAD + H+ + Glutaryl-CoA => Crotonoyl-CoA + CO2 + FADH2 in the cytosol. Glutaryl-CoA dehydrogenase (citosol) (EC 1.3.99.7), encoded by WP_006904086.1.